GH1: predicted functional interactions
Reactome functional interaction network. Organism: Homo sapiens.

GH1 has a predicted functional interaction (classifier score) with CSH2 (0.91).